Tetrahydrobiopterin biosynthesis in Ursus americanus

Class: Cofactor biosynthesis. Proteins placed by automatic annotation (unreviewed entries).

Sub-pathway: tetrahydrobiopterin from 7,8-dihydroneopterin triphosphate
Step 1 of 3: 6-pyruvoyltetrahydropterin synthase (EC 4.2.3.12). Genes: ENSUAMG00000003315.1 (A0A452QFP9)
  7,8-dihydroneopterin 3'-triphosphate = 6-pyruvoyl-5,6,7,8-tetrahydropterin + triphosphate + H(+) [RHEA:22048]

Not placed at a step:
Other members. Genes: ENSUAMG00000003315.1 (A0A452QFI5), ENSUAMG00000022230.1 (A0A452S9A1), ENSUAMG00000025188.1 (A0A452SKF0)
